# Cell division > DNA replication > preinitiation > MCM replicative DNA helicase complex

Organism: Chenopodium quinoa
Source: MapMan bin assignment (MapMan store resource 546)

Cell division > DNA replication > preinitiation > MCM replicative DNA helicase complex > component MCM2 (2):
- aur62034021-ra
- aur62042521-ra

Cell division > DNA replication > preinitiation > MCM replicative DNA helicase complex > component MCM3 (2):
- aur62027610-ra
- aur62030235-ra

Cell division > DNA replication > preinitiation > MCM replicative DNA helicase complex > component MCM4 (2):
- aur62010429-ra
- aur62016793-ra

Cell division > DNA replication > preinitiation > MCM replicative DNA helicase complex > component MCM5 (2):
- aur62042026-ra
- aur62011272-ra

Cell division > DNA replication > preinitiation > MCM replicative DNA helicase complex > component MCM6 (2):
- aur62042103-ra
- aur62040986-ra

Cell division > DNA replication > preinitiation > MCM replicative DNA helicase complex > component MCM7 (2):
- aur62024658-ra
- aur62011814-ra

Cell division > DNA replication > preinitiation > MCM replicative DNA helicase complex > associated component ETG1 (2):
- aur62012360-ra
- aur62031489-ra

Cell division > DNA replication > preinitiation > MCM replicative DNA helicase complex > associated component BICE1 (4):
aur62001036-ra, aur62004920-ra, aur62008508-ra, aur62021582-ra

Identifier: 13.1.1.2
Parent bin: Cell division > DNA replication > preinitiation
Child terms with annotated genes: Cell division > DNA replication > preinitiation > MCM replicative DNA helicase complex > component MCM2 (2); Cell division > DNA replication > preinitiation > MCM replicative DNA helicase complex > component MCM3 (2); Cell division > DNA replication > preinitiation > MCM replicative DNA helicase complex > component MCM4 (2); Cell division > DNA replication > preinitiation > MCM replicative DNA helicase complex > component MCM5 (2); Cell division > DNA replication > preinitiation > MCM replicative DNA helicase complex > component MCM6 (2); Cell division > DNA replication > preinitiation > MCM replicative DNA helicase complex > component MCM7 (2); Cell division > DNA replication > preinitiation > MCM replicative DNA helicase complex > associated component ETG1 (2); Cell division > DNA replication > preinitiation > MCM replicative DNA helicase complex > associated component BICE1 (4)
